TRNA-queuosine biosynthesis in Meiothermus luteus

Class: tRNA modification. Proteins placed by automatic annotation (unreviewed entries).

Member: tRNA-guanosine(34) preQ1 transglycosylase (EC 2.4.2.29). Genes: tgt (Mlute_00231, A0A399F0A8)
  7-aminomethyl-7-carbaguanine + guanosine(34) in tRNA = 7-aminomethyl-7-carbaguanosine(34) in tRNA + guanine [RHEA:24104]
Member: S-adenosylmethionine:tRNA ribosyltransferase-isomerase (EC 2.4.99.17). Genes: queA (Mlute_02622, A0A399EBL7)
  7-aminomethyl-7-carbaguanosine(34) in tRNA + S-adenosyl-L-methionine = epoxyqueuosine(34) in tRNA + adenine + L-methionine + 2 H(+) [RHEA:32155]
